23S rRNA modification in Azorhizobium caulinodans ORS 571

Genome GCF_000010525.1 (Alphaproteobacteria); 5 of 12 orthologous groups present.

- RlmE, 23S rRNA U2552 (ribose-2'-O)-methylase RlmE/FtsJ (COG0293; EC 2.1.1.166): AZC_RS17355 (WP_012171895.1, 240 aa)
  uridine(2552) in 23S rRNA + S-adenosyl-L-methionine = 2'-O-methyluridine(2552) in 23S rRNA + S-adenosyl-L-homocysteine + H(+)
- RlmH, 23S rRNA pseudoU1915 N3-methylase RlmH (COG1576; EC 2.1.1.177): AZC_RS21205 (WP_012172655.1, 160 aa)
  pseudouridine(1915) in 23S rRNA + S-adenosyl-L-methionine = N(3)-methylpseudouridine(1915) in 23S rRNA + S-adenosyl-L-homocysteine + H(+)
- RlmJ, 23S rRNA A2030 N6-methylase RlmJ (COG2961; EC 2.1.1.266): AZC_RS16195 (WP_012171663.1, 283 aa)
  adenosine(2030) in 23S rRNA + S-adenosyl-L-methionine = N(6)-methyladenosine(2030) in 23S rRNA + S-adenosyl-L-homocysteine + H(+)
- RlmN, 23S rRNA A2503 and tRNA A37 adenine C2-methylase RlmN (COG0820; EC 2.1.1.192): AZC_RS03840 (WP_043879993.1, 402 aa)
  (1) adenosine(2503) in 23S rRNA + 2 reduced [2Fe-2S]-[ferredoxin] + 2 S-adenosyl-L-methionine = 2-methyladenosine(2503) in 23S rRNA + 5'-deoxyadenosine + L-methionine + 2 oxidized [2Fe-2S]-[ferredoxin] + S-adenosyl-L-homocysteine. (2) adenosine(37) in tRNA + 2 reduced [2Fe-2S]-[ferredoxin] + 2 S-adenosyl-L-methionine = 2-methyladenosine(37) in tRNA + 5'-deoxyadenosine + L-methionine + 2 oxidized [2Fe-2S]-[ferredoxin] + S-adenosyl-L-homocysteine
- RluA, 23S rRNA- or tRNA-specific pseudouridine synthase RluA (COG0564; EC 5.4.99.28;EC 5.4.99.29): AZC_RS13055 (WP_043879319.1, 362 aa), AZC_RS21835 (WP_244421753.1, 345 aa), AZC_RS23545 (WP_043879809.1, 251 aa)
  uridine(32) in tRNA = pseudouridine(32) in tRNA; uridine(746) in 23S rRNA = pseudouridine(746) in 23S rRNA
Not found in this genome: RlmF (COG3129), RlmK (COG1092), RlmL (COG0116), RlmM (COG2933), RlhA (COG0826), MrnC (COG1939), YhaM (COG3481)
